# Citrate cycle (TCA cycle) - Puccinia graminis
KEGG pathway pgr00020
Organism: Puccinia graminis (Eukaryotes > Fungi > Basidiomycetes > Pucciniomycetes)
Genes are placed on KEGG's reference pathway by orthology. The organism may not use every step.
Class: Metabolism > Carbohydrate metabolism

The citrate cycle (TCA cycle, Krebs cycle) is an important aerobic pathway for the final steps of the oxidation of carbohydrates and fatty acids. The cycle starts with acetyl-CoA, the activated form of acetate, derived from glycolysis and pyruvate oxidation for carbohydrates and from beta oxidation of fatty acids. The two-carbon acetyl group in acetyl-CoA is transferred to the four-carbon compound of oxaloacetate to form the six-carbon compound of citrate. In a series of reactions two carbons in citrate are oxidized to CO2 and the reaction pathway supplies NADH for use in the oxidative phosphorylation and other metabolic processes. The pathway also supplies important precursor metabolites including 2-oxoglutarate. At the end of the cycle the remaining four-carbon part is transformed back to oxaloacetate. According to the genome sequence data, many organisms seem to lack genes for the full cycle, but contain genes for specific segments.

## Citrate cycle, first carbon oxidation, oxaloacetate => 2-oxoglutarate (module M00010, complete in this genome)
(1) Oxaloacetate + Acetyl-CoA <=> Citrate. Citrate + CoA <=> Acetyl-CoA + H2O + Oxaloacetate (R00351, EC 2.3.3.1, 2.3.3.5). Catalysed by citrate synthase: PGTG_10468; 2-methylcitrate synthase: PGTG_17180.
(2) Citrate <=> Isocitrate. Citrate <=> cis-Aconitate + H2O (R01325, EC 4.2.1.3). Catalysed by aconitate hydratase: PGTG_18319. Then: Isocitrate <=> cis-Aconitate + H2O (R01900, EC 4.2.1.3). Catalysed by aconitate hydratase: PGTG_18319. Alternatively: Citrate <=> Isocitrate (R01324, EC 4.2.1.3). Catalysed by aconitate hydratase: PGTG_18319.
(3) Isocitrate <=> 2-Oxoglutarate. Isocitrate + NAD+ <=> 2-Oxoglutarate + CO2 + NADH + H+ (R00709, EC 1.1.1.41). Catalysed by isocitrate dehydrogenase (NAD+): PGTG_01926.

## Citrate cycle (TCA cycle, Krebs cycle) (module M00009, partly present)
(1) Acetyl-CoA + Oxaloacetate <=> Citrate. Reaction R00351 (PGTG_10468, PGTG_17180), as in step 1 of module M00010.
(2) Citrate <=> Isocitrate. Reaction R01325 (PGTG_18319), as in step 2 of module M00010. Then: Reaction R01900 (PGTG_18319), as in step 2 of module M00010. Alternatively: Reaction R01324 (PGTG_18319), as in step 2 of module M00010.
(3) Isocitrate <=> 2-Oxoglutarate. Reaction R00709 (PGTG_01926), as in step 3 of module M00010.
(4) 2-Oxoglutarate + Enzyme N6-(lipoyl)lysine => [Dihydrolipoyllysine-residue succinyltransferase] S-succinyldihydrolipoyllysine. 2-Oxoglutarate + Thiamin diphosphate <=> 3-Carboxy-1-hydroxypropyl-ThPP + CO2 (R00621, EC 1.2.4.2). Catalysed by 2-oxoglutarate dehydrogenase E1 component: PGTG_02140. Then: 3-Carboxy-1-hydroxypropyl-ThPP + Enzyme N6-(lipoyl)lysine <=> [Dihydrolipoyllysine-residue succinyltransferase] S-succinyldihydrolipoyllysine + Thiamin diphosphate (R03316, EC 1.2.4.2). Catalysed by 2-oxoglutarate dehydrogenase E1 component: PGTG_02140. Alternatively: 2-Oxoglutarate + Enzyme N6-(lipoyl)lysine <=> [Dihydrolipoyllysine-residue succinyltransferase] S-succinyldihydrolipoyllysine + CO2 (R01700, EC 1.2.4.2). Catalysed by 2-oxoglutarate dehydrogenase E1 component: PGTG_02140.
(5) [Dihydrolipoyllysine-residue succinyltransferase] S-succinyldihydrolipoyllysine <=> Succinyl-CoA + Enzyme N6-(dihydrolipoyl)lysine. Reaction R02570. No gene is listed for this step.
(6) Enzyme N6-(dihydrolipoyl)lysine <=> Enzyme N6-(lipoyl)lysine. Enzyme N6-(dihydrolipoyl)lysine + NAD+ <=> Enzyme N6-(lipoyl)lysine + NADH + H+ (R07618, EC 1.8.1.4). Catalysed by dihydrolipoyl dehydrogenase: PGTG_07188.
(7) Succinyl-CoA <=> Succinate. GTP + Succinate + CoA <=> GDP + Orthophosphate + Succinyl-CoA (R00432, EC 6.2.1.4). Catalysed by succinyl-CoA synthetase alpha subunit: PGTG_00377; succinyl-CoA synthetase beta subunit: PGTG_05991. Alternatively: ITP + Succinate + CoA <=> IDP + Orthophosphate + Succinyl-CoA (R00727, EC 6.2.1.4). Catalysed by succinyl-CoA synthetase alpha subunit: PGTG_00377; succinyl-CoA synthetase beta subunit: PGTG_05991.
(8) Succinate <=> Fumarate. Quinone + Succinate <=> Hydroquinone + Fumarate (R02164, EC 1.3.5.1). Catalysed by succinate dehydrogenase (ubiquinone) flavoprotein subunit: PGTG_10848; succinate dehydrogenase (ubiquinone) cytochrome b560 subunit: PGTG_02673; succinate dehydrogenase (ubiquinone) membrane anchor subunit: PGTG_10911.
(9) Fumarate <=> (S)-Malate. (S)-Malate <=> Fumarate + H2O (R01082, EC 4.2.1.2). Catalysed by fumarate hydratase, class II: PGTG_07824.
(10) (S)-Malate <=> Oxaloacetate. (S)-Malate + NAD+ <=> Oxaloacetate + NADH + H+ (R00342, EC 1.1.1.37). Catalysed by malate dehydrogenase: PGTG_04865, PGTG_17218.

## Further reactions
  Pyruvate + Thiamin diphosphate => 2-(alpha-Hydroxyethyl)thiamine diphosphate. Pyruvate + Thiamin diphosphate <=> 2-(alpha-Hydroxyethyl)thiamine diphosphate + CO2 (R00014, EC 1.2.4.1). Catalysed by pyruvate dehydrogenase E1 component subunit alpha: PGTG_12856.
  2-(alpha-Hydroxyethyl)thiamine diphosphate + Enzyme N6-(lipoyl)lysine <=> [Dihydrolipoyllysine-residue acetyltransferase] S-acetyldihydrolipoyllysine + Thiamin diphosphate (R03270, EC 1.2.4.1). Catalysed by pyruvate dehydrogenase E1 component subunit alpha: PGTG_12856.
  [Dihydrolipoyllysine-residue acetyltransferase] S-acetyldihydrolipoyllysine <=> Acetyl-CoA + Enzyme N6-(dihydrolipoyl)lysine. Acetyl-CoA + Enzyme N6-(dihydrolipoyl)lysine <=> CoA + [Dihydrolipoyllysine-residue acetyltransferase] S-acetyldihydrolipoyllysine (R02569, EC 2.3.1.12). Catalysed by pyruvate dehydrogenase E2 component (dihydrolipoyllysine-residue acetyltransferase): PGTG_13026, PGTG_18746.
  Acetyl-CoA + Oxaloacetate <=> Citrate. ATP + Citrate + CoA <=> ADP + Orthophosphate + Acetyl-CoA + Oxaloacetate (R00352, EC 2.3.3.8). Catalysed by ATP citrate (pro-S)-lyase: PGTG_04469, PGTG_21063, PGTG_21064.
  Oxaloacetate => Phosphoenolpyruvate. ATP + Oxaloacetate <=> ADP + Phosphoenolpyruvate + CO2 (R00341, EC 4.1.1.49). Catalysed by phosphoenolpyruvate carboxykinase (ATP): PGTG_18873.
  Pyruvate => Oxaloacetate. ATP + Pyruvate + HCO3- <=> ADP + Orthophosphate + Oxaloacetate (R00344, EC 6.4.1.1). Catalysed by pyruvate carboxylase: PGTG_13460.

## Modules complete in this genome
  Citrate cycle, first carbon oxidation, oxaloacetate => 2-oxoglutarate (M00010)
  Gluconeogenesis, oxaloacetate => fructose-6P (M00003)
